# Phytohormone action > abscisic acid > perception and signalling > perception modulator (SOAR)

Organism: Spirodela polyrhiza
Source: MapMan bin assignment (PLAZA 5.0)

Genes assigned to this bin (1):
- Spipo21G0009900

Identifier: 11.1.2.7
Parent bin: Phytohormone action > abscisic acid > perception and signalling
